Organism: Actibacterium atlanticum. Proteins placed by automatic annotation (unreviewed entries).

Sub-pathway: D-ribose 5-phosphate from beta-D-ribopyranose
Step 2 of 2: ribokinase (EC 2.7.1.15). Genes: rbsK (ATO10_06251, A0A058ZNW6)
  D-ribose + ATP = D-ribose 5-phosphate + ADP + H(+) [RHEA:13697]

Pathway: D-ribose degradation (carbohydrate metabolism) in Actibacterium atlanticum.
